# DNA damage response > DNA damage sensing and signalling > DNA damage response regulator (SOG1)

Organism: Oryza sativa Kitaake
Source: MapMan bin assignment (PLAZA 5.0)

Genes assigned to this bin (2):
- OsKitaake06g109100
- OsKitaake02g230400

Identifier: 14.1.2
Parent bin: DNA damage response > DNA damage sensing and signalling
